LPS lipid A biosynthesis in Pelosinus propionicus DSM 13327

Class: Bacterial outer membrane biogenesis. Proteins placed by automatic annotation (unreviewed entries).

Member: UDP-N-acetylglucosamine diphosphorylase (EC 2.7.7.23); glucosamine-1-phosphate N-acetyltransferase (EC 2.3.1.157). Genes: glmU (SAMN04490355_1011107, A0A1I4JB11)
  N-acetyl-alpha-D-glucosamine 1-phosphate + UTP + H(+) = UDP-N-acetyl-alpha-D-glucosamine + diphosphate [RHEA:13509]
  alpha-D-glucosamine 1-phosphate + acetyl-CoA = N-acetyl-alpha-D-glucosamine 1-phosphate + CoA + H(+) [RHEA:13725]
Member: UDP-3-O-(3-hydroxymyristoyl)glucosamine N-acyltransferase (EC 2.3.1.191). Genes: lpxD (SAMN04490355_101129, A0A1I4J799)
  a UDP-3-O-[(3R)-3-hydroxyacyl]-alpha-D-glucosamine + a (3R)-hydroxyacyl-[ACP] = a UDP-2-N,3-O-bis[(3R)-3-hydroxyacyl]-alpha-D-glucosamine + holo-[ACP] + H(+) [RHEA:53836]
Member: lipid-A-disaccharide synthase (EC 2.4.1.182). Genes: lpxB (SAMN04490355_101120, A0A1I4J5U9)
  a lipid X + a UDP-2-N,3-O-bis[(3R)-3-hydroxyacyl]-alpha-D-glucosamine = a lipid A disaccharide + UDP + H(+) [RHEA:67828]
